# MKRN3
Organism: Homo sapiens
Evidence: text mining, prediction, high-throughput screens or automatic expansion of pathway diagrams; not curated as such by hand
Identifier: Q13064
Protein name: E3 ubiquitin-protein ligase makorin-3

Text-mined or predicted regulation:
1. Transcription factors without a cited paper, each regulates transcription of MKRN3: AR, CTCF, FOXA1, MITF, STAT1, TFAP2C [PAZAR, DoRothEA confidence D]; ELF5, FOXJ2 [ReMap, DoRothEA confidence D]